Th17 cell differentiation - Vulpes vulpes (red fox)
KEGG pathway vvp04659
Organism: Vulpes vulpes (red fox) (Eukaryotes > Animals > Mammals > Carnivora)
Genes are placed on KEGG's reference pathway by orthology. The organism may not use every step.
Class: Organismal Systems > Immune system

Interleukin (IL)-17-producing helper T (Th17) cells serve as a subset of CD4+ T cells involved in epithelial cell- and neutrophil mediated immune responses against extracellular microbes and in the pathogenesis of autoimmune diseases. In vivo, Th17 differentiation requires antigen presentation and co-stimulation, and activation of antigen presenting-cells (APCs) to produce TGF-beta, IL-6, IL-1, IL-23 and IL-21. This initial activation results in the activation and up-regulation of STAT3, ROR(gamma)t and other transcriptional factors in CD4+ T cells, which bind to the promoter regions of the IL-17, IL-21 and IL-22 genes and induce IL-17, IL-21 and IL-22. In contrast, the differentiation of Th17 cells and their IL-17 expression are negatively regulated by IL-2, Th2 cytokine IL-4, IL-27 and Th1 cytokine IFN-gamma through STAT5, STAT6 and STAT1 activation, respectively. Retinoid acid and the combination of IL-2 and TGF-beta upregulate Foxp3, which also downregulates cytokines like IL-17 and IL-21. The inhibition of Th17 differentiation may serve as a protective strategy to 'fine-tune' the expression IL-17 so it does not cause excessive inflammation. Thus, balanced differentiation of Th cells is crucial for immunity and host protection.

## Interactions and regulation (reference wiring, genes placed by orthology)
  Key: -> activation, -| inhibition, => induced expression, =| repressed expression, --- binding, -+- dissociation, ..> indirect effect, -/- lost interaction, ... state change.
  IL1B -> IL1R1/IL1RAP
  IL1R1/IL1RAP -> MAPK14 group (MAPK14, MAPK13, MAPK12, MAPK11); MTOR (indirect effect)
  MTOR => IRF4/112909913 [IRF4]; RORC; RORA (indirect effect)
  MAPK14 group => IRF4/112909913 [IRF4]; RORC; RORA (indirect effect)
  TGFB1 -> TGFBR1/TGFBR2
  TGFBR1/TGFBR2 -> SMAD2/SMAD3/SMAD4
  SMAD2/SMAD3/SMAD4 => RORC; RORA; IL23R/IL12RB1
  IL21 -> the complex of JAK1/JAK3 + IL21R/IL2RG
  IL6 -> the complex of JAK1/JAK2 + IL6R/IL6ST
  IL23A -> the complex of JAK2 + TYK2 + IL23R/IL12RB1
  IL21R/IL2RG -> STAT3
  STAT3 => RORC; RORA; HIF1A; IL23R/IL12RB1; IL17A; IL17F; IL21; IL22
  IL6R/IL6ST -> STAT3
  IL23R/IL12RB1 -> STAT3
  CD4 --- LCK
  LCK -> ZAP70
  ZAP70 -> LAT
  LAT -> PLCG1
  LAT -> MAPK1/MAPK3; MAPK14 group; MAPK9/MAPK8/MAPK10 (indirect effect)
  PLCG1 -> D-myo-Inositol 1,4,5-trisphosphate; Diacylglycerol
  Diacylglycerol -> PRKCQ
  MAPK14 group -> JUN (phosphorylation)
  MAPK1/MAPK3 -> FOS (phosphorylation)
  MAPK9/MAPK8/MAPK10 -> JUN (phosphorylation)
  Calcium cation -> PPP3CA group (PPP3CA, PPP3CB, PPP3CC, PPP3R2, PPP3R1)
  PPP3CA group -> NFATC2/NFATC1/NFATC3 (dephosphorylation)
  NFATC2/NFATC1/NFATC3 => IL17A; IL17F; IL21; IL22
  the complex of HSP90AB1/HSP90AA1 + AHR -> IL17A; IL17F; IL21; IL22 (indirect effect)
  the complex of RORC + RORA => IL17A; IL17F; IL21; IL22
  the complex of CD3E + CD3G + CD3D + CD247 --- ZAP70
  CHUK/IKBKB/IKBKG phosphorylates NFKBIB/NFKBIA/NFKBIE
  IL4 -> the complex of JAK1/JAK3 + IL4R/IL2RG
  IL4R/IL2RG -> STAT6
  STAT6 => GATA3
  GATA3 =| RORC
  IL27/EBI3 -> the complex of IL27RA + JAK1/JAK2 + TYK2
  IFNG -> the complex of JAK1/JAK2 + IFNGR1/IFNGR2
  IL27RA -> STAT1
  STAT1 => TBX21
  IFNGR1/IFNGR2 -> STAT1
  TBX21 -| RUNX1
  RUNX1 => RORC
  SMAD2/SMAD3/SMAD4 => FOXP3
  IL2 -> the complex of JAK1/JAK3 + IL2RA/IL2RB/IL2RG
  Retinoate -> the complex of RARA + RXRA/RXRB/RXRG (indirect effect)
  the complex of RARA + RXRA/RXRB/RXRG => FOXP3
  IL2RA/IL2RB/IL2RG -> STAT5B/112910775 [STAT5A]
  STAT5B/112910775 [STAT5A] => FOXP3
  FOXP3 --- RUNX1
  FOXP3 -| RORC
  RORC => IL17A; IL17F; IL21; IL22

## Genes
  PLCG1 (112928123): 1-phosphatidylinositol 4,5-bisphosphate phosphodiesterase gamma-1 isoform X1 [K01116; EC 3.1.4.11]
  NFKB1 (112908352): nuclear factor NF-kappa-B p105 subunit isoform X1 [K02580]
  NFKBIB (112928403): NF-kappa-B inhibitor beta [K02581]
  HSP90AB1 (112914033): LOW QUALITY PROTEIN: heat shock protein HSP 90-beta [K04079]
  HSP90AA1 (112930276): heat shock protein HSP 90-alpha [K04079]
  PPP3CA (112908364): serine/threonine-protein phosphatase 2B catalytic subunit alpha isoform isoform X1 [K04348; EC 3.1.3.16]
  PPP3CB (112924308): serine/threonine-protein phosphatase 2B catalytic subunit beta isoform isoform X1 [K04348; EC 3.1.3.16]
  PPP3CC (112926818): serine/threonine-protein phosphatase 2B catalytic subunit gamma isoform isoform X1 [K04348; EC 3.1.3.16]
  MAPK1 (112907501): mitogen-activated protein kinase 1 [K04371; EC 2.7.11.24]
  MAPK3 (112929340): mitogen-activated protein kinase 3 [K04371; EC 2.7.11.24]
  FOS (112927292): proto-oncogene c-Fos [K04379]
  IL1R1 (112915144): interleukin-1 receptor type 1 isoform X1 [K04386]
  TGFBR2 (112921591): TGF-beta receptor type-2 [K04388; EC 2.7.11.30]
  MAPK9 (112911881): mitogen-activated protein kinase 9 isoform X1 [K04440; EC 2.7.11.24]
  MAPK8 (112913098): mitogen-activated protein kinase 8 isoform X1 [K04440; EC 2.7.11.24]
  MAPK10 (112919676): mitogen-activated protein kinase 10 isoform X1 [K04440; EC 2.7.11.24]
  MAPK14 (112913931): mitogen-activated protein kinase 14 isoform X1 [K04441; EC 2.7.11.24]
  MAPK13 (112913932): mitogen-activated protein kinase 13 isoform X1 [K04441; EC 2.7.11.24]
  MAPK12 (112935862): mitogen-activated protein kinase 12 [K04441; EC 2.7.11.24]
  MAPK11 (112935863): mitogen-activated protein kinase 11 [K04441; EC 2.7.11.24]
  NFATC1 (112919341): nuclear factor of activated T-cells, cytoplasmic 1 isoform X1 [K04446]
  JAK2 (112922148): tyrosine-protein kinase JAK2 isoform X1 [K04447; EC 2.7.10.2]
  JUN (112926091): LOW QUALITY PROTEIN: transcription factor AP-1 [K04448]
  CHUK (112914804): inhibitor of nuclear factor kappa-B kinase subunit alpha isoform X1 [K04467; EC 2.7.11.10]
  SMAD2 (112918856): mothers against decapentaplegic homolog 2 isoform X1 [K04500]
  SMAD4 (112919269): mothers against decapentaplegic homolog 4 isoform X1 [K04501]
  IL1B (112916797): interleukin-1 beta [K04519]
  TGFBR1 (112930794): TGF-beta receptor type-1 [K04674; EC 2.7.11.30]
  IFNG (112922237): interferon gamma [K04687]
  STAT3 (112910741): signal transducer and activator of transcription 3 [K04692]
  IL1RAP (112926311): interleukin 1 receptor accessory protein [K04723]
  NFKBIA (112935347): NF-kappa-B inhibitor alpha [K04734]
  RELA (112924254): transcription factor p65 isoform X1 [K04735]
  IL6R (112918888): interleukin-6 receptor subunit alpha [K05055]
  IL6ST (112935199): interleukin-6 receptor subunit beta isoform X1 [K05060]
  IL12RB1 (112913171): interleukin-12 receptor subunit beta-1 [K05063]
  IL23R (112907908): interleukin 23 receptor [K05065]
  IL2RA (112933655): interleukin-2 receptor subunit alpha [K05068]
  IL2RB (112929101): interleukin-2 receptor subunit beta [K05069]
  IL2RG (112907637): cytokine receptor common subunit gamma [K05070]
  IL4R (112929179): interleukin-4 receptor subunit alpha isoform X1 [K05071]
  IL21R (112929180): interleukin-21 receptor [K05075]
  IFNGR1 (112919471): interferon gamma receptor 1 [K05132]
  IFNGR2 (112909266): interferon gamma receptor 2 isoform X1 [K05133]
  IL6 (112915865): interleukin-6 [K05405]
  IL23A (112922380): interleukin-23 subunit alpha [K05426]
  IL2 (112933619): interleukin-2 [K05429]
  IL4 (112917033): interleukin 4 [K05430]
  IL21 (112933640): interleukin 21 [K05434]
  IL22 (112922235): interleukin 22 [K05445]
  IL17A (112914235): interleukin 17A [K05489]
  IL17F (112914192): interleukin 17F [K05494]
  LCK (112931744): tyrosine-protein kinase Lck [K05856; EC 2.7.10.2]
  NFKBIE (112914035): NF-kappa-B inhibitor epsilon [K05872]
  PPP3R2 (112930770): calcineurin subunit B type 2 [K06268]
  PPP3R1 (112934379): calcineurin subunit B type 1 [K06268]
  CD3D (112920226): T-cell surface glycoprotein CD3 delta chain isoform X1 [K06450]
  CD3E (112920227): T-cell surface glycoprotein CD3 epsilon chain [K06451]
  CD3G (112920225): T-cell surface glycoprotein CD3 gamma chain [K06452]
  CD247 (112923417): T-cell surface glycoprotein CD3 zeta chain [K06453]
  CD4 (112917336): T-cell surface glycoprotein CD4 [K06454]
  112912663: HLA class II histocompatibility antigen, DQ alpha 2 chain-like [K06752]
  112912664: SLA class II histocompatibility antigen, DQ haplotype C beta chain-like [K06752]
  112913647: HLA class II histocompatibility antigen, DR alpha chain [K06752]
  112913648: DLA class II histocompatibility antigen, DR-1 beta chain [K06752]
  112913861: SLA class II histocompatibility antigen, DQ haplotype C beta chain-like [K06752]
  112913864: HLA class II histocompatibility antigen, DO beta chain-like [K06752]
  112913867: HLA class II histocompatibility antigen, DM beta chain [K06752]
  112913868: HLA class II histocompatibility antigen, DM alpha chain isoform X1 [K06752]
  112914136: LOW QUALITY PROTEIN: RLA class II histocompatibility antigen, DP alpha-1 chain-like [K06752]
  112914199: HLA class II histocompatibility antigen, DO alpha chain [K06752]
  MTOR (112929738): serine/threonine-protein kinase mTOR [K07203; EC 2.7.11.1]
  IKBKB (112916156): inhibitor of nuclear factor kappa-B kinase subunit beta isoform X1 [K07209; EC 2.7.11.10]
  IKBKG (112911512): NF-kappa-B essential modulator isoform X1 [K07210]
  ZAP70 (112915328): tyrosine-protein kinase ZAP-70 [K07360; EC 2.7.10.2]
  LAT (112929337): linker for activation of T-cells family member 1 [K07362]
  HIF1A (112921294): hypoxia-inducible factor 1 alpha [K08268]
  RUNX1 (112910264): runt-related transcription factor 1 [K08367]
  RXRA (112906873): retinoic acid receptor RXR-alpha isoform X1 [K08524]
  RXRB (112913873): retinoic acid receptor RXR-beta [K08525]
  RXRG (112914313): retinoic acid receptor RXR-gamma [K08526]
  RARA (112917766): retinoic acid receptor alpha [K08527]
  RORA (112922319): RAR-related orphan receptor alpha [K08532]
  RORC (112907718): RAR-related orphan receptor gamma [K08534]
  AHR (112915742): aryl hydrocarbon receptor [K09093]
  112909913: interferon regulatory factor 4 [K09445]
  IRF4 (112910710): interferon regulatory factor 4 [K09445]
  FOXP3 (112907239): forkhead box P3 [K10163]
  TBX21 (112918124): T-box protein 21 [K10166]
  JAK1 (112907887): tyrosine-protein kinase JAK1 [K11217; EC 2.7.10.2]
  JAK3 (112913173): LOW QUALITY PROTEIN: tyrosine-protein kinase JAK3 [K11218; EC 2.7.10.2]
  TYK2 (112909637): non-receptor tyrosine-protein kinase TYK2 isoform X1 [K11219; EC 2.7.10.2]
  STAT1 (112922923): signal transducer and activator of transcription 1-alpha/beta isoform X1 [K11220]
  112910775: signal transducer and activator of transcription 5A [K11223]
  STAT5B (112910740): signal transducer and activator of transcription 5B [K11224]
  STAT6 (112922359): signal transducer and activator of transcription 6 [K11225]
  TGFB1 (112928349): transforming growth factor beta-1 isoform X1 [K13375]
  NFATC2 (112931886): LOW QUALITY PROTEIN: nuclear factor of activated T-cells, cytoplasmic 2 [K17332]
  NFATC3 (112929448): nuclear factor of activated T-cells, cytoplasmic 3 isoform X1 [K17333]
  GATA3 (112907534): GATA-binding protein 3 [K17895]
  PRKCQ (112933595): protein kinase C theta type [K18052; EC 2.7.11.13]
  IL27RA (112908115): interleukin 27 receptor alpha [K19598]
  IL27 (112929372): interleukin 27 subunit alpha [K22629]
  SMAD3 (112929830): mothers against decapentaplegic homolog 3 [K23605]
  EBI3 (112935491): interleukin 27 subunit beta [K24476]
